AMP biosynthesis via salvage pathway in Enterococcus quebecensis

Class: Purine metabolism. Proteins placed by automatic annotation (unreviewed entries).

Sub-pathway: AMP from ADP
Step 1 of 1: adenylate kinase (EC 2.7.4.3). Genes: adk (BCR23_08890, A0A1E5GS92)
  AMP + ATP = 2 ADP [RHEA:12973]

Sub-pathway: AMP from adenine
Step 1 of 1: adenine phosphoribosyltransferase (EC 2.4.2.7). Genes: apt (BCR23_13520, A0A1E5H1S0)
  AMP + diphosphate = 5-phospho-alpha-D-ribose 1-diphosphate + adenine [RHEA:16609]
